IMP biosynthesis via salvage pathway in Paenochrobactrum gallinarii

Class: Purine metabolism. Proteins placed by automatic annotation (unreviewed entries).

Sub-pathway: IMP from hypoxanthine
Step 1 of 1: hypoxanthine phosphoribosyltransferase (EC 2.4.2.8). Genes: FHS77_001432 (A0A841M3J2)
  GMP + diphosphate = guanine + 5-phospho-alpha-D-ribose 1-diphosphate [RHEA:25424]
  IMP + diphosphate = hypoxanthine + 5-phospho-alpha-D-ribose 1-diphosphate [RHEA:17973]
